Carbohydrate-active enzymes of one genome, by CAZy family (locus or protein name [GenBank protein]).
Glycoside Hydrolases (GH) in 8 proteins; GlycosylTransferases (GT) in 14 proteins; Carbohydrate Esterases (CE) in 1 proteins; Carbohydrate-Binding Modules (CBM) in 3 proteins

GH1
  KHQ31_02630 [QVK12538.1]
  KHQ31_01510 [QVK12333.1]
GH13
  KHQ31_04285 [QVK11442.1]
GH25
  KHQ31_05125 [QVK11605.1]
GH65
  KHQ31_07610 [QVK12061.1]
GH73
  KHQ31_01475 [QVK12326.1]
GH170
  KHQ31_06210 [QVK11805.1]
GHnc
  KHQ31_05195 [QVK11619.1]
GT2
  KHQ31_04230 [QVK11433.1]
  KHQ31_04225 [QVK12809.1]
  KHQ31_03210 [QVK12646.1]
  KHQ31_05135 [QVK11607.1]
GT4
  KHQ31_04510 [QVK11487.1]
  KHQ31_01155 [QVK12290.1]
  KHQ31_01150 [QVK12289.1]
GT28
  KHQ31_01715 (MurG) [QVK12372.1]
GT51
  KHQ31_04020 [QVK11398.1]
  KHQ31_07755 [QVK12088.1]
  KHQ31_05285 [QVK11637.1]
GT111
  KHQ31_05130 [QVK11606.1]
GT119
  KHQ31_02785 [QVK12567.1]
  KHQ31_00615 [QVK12202.1]
CE9
  KHQ31_00645 (NagA) [QVK12206.1]
CBM50
  KHQ31_06495 [QVK11857.1]
  KHQ31_04540 [QVK11493.1]
  KHQ31_01550 [QVK12341.1]

This is Weissella ceti CECT 7719.